Regulon: Carubv10026697m.g targets
Species: Capsella rubella
Database: PlantRegMap
Method: promoter motif matches that lie in conserved elements or pass the FunTFBS conservation filter

Targets with a functional binding site (FunTFBS) (40):
Carubv10000107m.g, Carubv10000308m.g, Carubv10000556m.g, Carubv10001249m.g, Carubv10001782m.g, Carubv10003514m.g, Carubv10003823m.g, Carubv10004619m.g, Carubv10005096m.g, Carubv10005205m.g, Carubv10006115m.g, Carubv10006847m.g, Carubv10007594m.g, Carubv10008903m.g, Carubv10010464m.g, Carubv10013409m.g, Carubv10013830m.g, Carubv10014082m.g, Carubv10014526m.g, Carubv10014639m.g, Carubv10014688m.g, Carubv10015190m.g, Carubv10015626m.g, Carubv10015940m.g, Carubv10015955m.g,
Carubv10016101m.g, Carubv10018964m.g, Carubv10019105m.g, Carubv10021024m.g, Carubv10021137m.g, Carubv10021554m.g, Carubv10021800m.g, Carubv10022897m.g, Carubv10023769m.g, Carubv10023777m.g, Carubv10024477m.g, Carubv10026237m.g, Carubv10026355m.g, Carubv10028468m.g, Carubv10028650m.g

Targets with a motif in a conserved element (168):
Carubv10003741m.g, Carubv10025299m.g, Carubv10022337m.g, Carubv10001373m.g, Carubv10003325m.g, Carubv10025585m.g, Carubv10002580m.g, Carubv10017307m.g, Carubv10010398m.g, Carubv10010900m.g, Carubv10007359m.g, Carubv10020625m.g, Carubv10013189m.g, Carubv10016390m.g, Carubv10014004m.g, Carubv10023586m.g, Carubv10008689m.g, Carubv10022321m.g, Carubv10017729m.g, Carubv10023708m.g, Carubv10008817m.g, Carubv10027623m.g, Carubv10016347m.g, Carubv10018855m.g, Carubv10007756m.g,
Carubv10010886m.g, Carubv10012029m.g, Carubv10011509m.g, Carubv10018712m.g, Carubv10004397m.g, Carubv10002187m.g, Carubv10003645m.g, Carubv10003468m.g, Carubv10020146m.g, Carubv10026121m.g, Carubv10023563m.g, Carubv10014100m.g, Carubv10005807m.g, Carubv10016234m.g, Carubv10007163m.g, Carubv10000319m.g, Carubv10027812m.g, Carubv10005400m.g, Carubv10002581m.g, Carubv10027160m.g, Carubv10028595m.g, Carubv10021719m.g, Carubv10028550m.g, Carubv10025821m.g, Carubv10013589m.g,
Carubv10015350m.g, Carubv10020692m.g, Carubv10007324m.g, Carubv10024649m.g, Carubv10017705m.g, Carubv10000563m.g, Carubv10002742m.g, Carubv10026679m.g, Carubv10026454m.g, Carubv10001918m.g, Carubv10002989m.g, Carubv10013257m.g, Carubv10006680m.g, Carubv10027116m.g, Carubv10013010m.g, Carubv10003003m.g, Carubv10007391m.g, Carubv10012893m.g, Carubv10012258m.g, Carubv10013439m.g, Carubv10018582m.g, Carubv10016143m.g, Carubv10007815m.g, Carubv10002528m.g, Carubv10003175m.g,
Carubv10011515m.g, Carubv10021350m.g, Carubv10007129m.g, Carubv10015744m.g, Carubv10016670m.g, Carubv10028494m.g, Carubv10005530m.g, Carubv10007723m.g, Carubv10017620m.g, Carubv10011627m.g, Carubv10024975m.g, Carubv10013564m.g, Carubv10026789m.g, Carubv10024939m.g, Carubv10004255m.g, Carubv10014849m.g, Carubv10014249m.g, Carubv10018510m.g, Carubv10020122m.g, Carubv10011730m.g, Carubv10008597m.g, Carubv10017002m.g, Carubv10012071m.g, Carubv10006425m.g, Carubv10017168m.g,
Carubv10022931m.g, Carubv10021060m.g, Carubv10011481m.g, Carubv10005361m.g, Carubv10002418m.g, Carubv10012556m.g, Carubv10019473m.g, Carubv10024275m.g, Carubv10009101m.g, Carubv10024641m.g, Carubv10006447m.g, Carubv10009215m.g, Carubv10023187m.g, Carubv10024591m.g, Carubv10022312m.g, Carubv10022424m.g, Carubv10015240m.g, Carubv10007593m.g, Carubv10021347m.g, Carubv10003314m.g, Carubv10018034m.g, Carubv10017554m.g, Carubv10027532m.g, Carubv10007380m.g, Carubv10004955m.g,
Carubv10005373m.g, Carubv10008520m.g, Carubv10003001m.g, Carubv10011033m.g, Carubv10001139m.g, Carubv10006394m.g, Carubv10003211m.g, Carubv10016209m.g, Carubv10015582m.g, Carubv10017355m.g, Carubv10010601m.g, Carubv10006315m.g, Carubv10015937m.g, Carubv10007515m.g, Carubv10026172m.g, Carubv10014400m.g, Carubv10013181m.g, Carubv10022774m.g, Carubv10018157m.g, Carubv10015465m.g, Carubv10028475m.g, Carubv10024140m.g, Carubv10027509m.g, Carubv10020684m.g, Carubv10007207m.g,
Carubv10006254m.g, Carubv10010705m.g, Carubv10019792m.g, Carubv10009523m.g, Carubv10017047m.g, Carubv10012877m.g, Carubv10012671m.g, Carubv10026643m.g, Carubv10025358m.g, Carubv10011926m.g, Carubv10023337m.g, Carubv10004347m.g, Carubv10001538m.g, Carubv10028679m.g, Carubv10004220m.g, Carubv10014462m.g, Carubv10000813m.g, Carubv10011507m.g
